Organism: Rattus norvegicus (translated from human by orthology)
Evidence: text mining, prediction, high-throughput screens or automatic expansion of pathway diagrams; not curated as such by hand

Text-mined or predicted regulation:
Transcription factors without a cited paper, each regulates transcription of [this gene product]: A0A8I5ZMQ8 [ENCODE-proximal, PAZAR, DoRothEA confidence D]; E2f4, Hnf4a, Mitf [PAZAR, DoRothEA confidence D]

Target: Osgepl1
Identifier: A0A8I5Y7X8